L-arabinan degradation in Verticillium alfalfae VaMs.102

Class: Glycan metabolism. Proteins placed by automatic annotation (unreviewed entries).

Other members. Genes: VDBG_02791 (C9SET9), VDBG_04797 (C9SIB5), VDBG_09611 (C9SWW0), VDBG_09836 (C9SY61)
